One subsystem of Gut microbiome atlas model msp_0607, a genome-scale metabolic model of unclassified Prevotellaceae (metagenomic species pangenome msp_0607): 3 reactions.
The model file names no subsystems; reactions are grouped by the subsystem or pathway that their identifiers have in BiGG, VMH, KEGG or MetaCyc, so a group may be only a fragment of its pathway.

1. rxn04285, EC 2.6.1.89
   2-Oxoglutarate + dTDP-3-amino-3,6-dideoxy-D-glucose => L-Glutamate + dTDP-3-oxo-6-deoxy-D-glucose  (cytosol)

2. rxn04288, EC 2.6.1.-
   2-Oxoglutarate + dTDP-3-amino-3,4,6-trideoxy-D-glucose => L-Glutamate + dTDP-3-oxo-4,6-dideoxy-D-glucose  (cytosol)

3. dTDP-4-oxo-2,6-dideoxy-D-glucose:NADP+ 3-oxidoreductase, EC 1.1.1.-
   NADPH + H+ + dTDP-3,4-dioxo-2,6-dideoxy-D-glucose <=> NADP + dTDP-4-oxo-2,6-dideoxy-D-glucose  (cytosol)

Subsystem: Polyketide sugar unit biosynthesis